Organism: Chenopodium quinoa
Source: MapMan bin assignment (MapMan store resource 546)

Channel-forming component Tom40 (2):
aur62001375-ra, aur62025591-ra

Receptor component Tom22 (3):
aur62018067-ra, aur62037221-ra, aur62015270-ra

Receptor component Tom20 (2):
aur62017827-ra, aur62003515-ra

Regulatory component Tom6 (4):
aur62038947-ra aur62037762-ra aur62005065-ra aur62038779-ra

Regulatory component Tom7 (2):
aur62001322-ra, aur62025705-ra

MapMan bin: Protein translocation > mitochondrion > outer mitochondrion membrane TOM translocation system
Identifier: 23.2.1
Parent bin: Protein translocation > mitochondrion
Child terms with annotated genes: Protein translocation > mitochondrion > outer mitochondrion membrane TOM translocation system > channel-forming component Tom40 (2); Protein translocation > mitochondrion > outer mitochondrion membrane TOM translocation system > receptor component Tom22 (3); Protein translocation > mitochondrion > outer mitochondrion membrane TOM translocation system > receptor component Tom20 (2); Protein translocation > mitochondrion > outer mitochondrion membrane TOM translocation system > regulatory component Tom6 (4); Protein translocation > mitochondrion > outer mitochondrion membrane TOM translocation system > regulatory component Tom7 (2)
